Pathway: Pentose and glucuronate interconversions - Leucobacter aridicollis
KEGG pathway lari00040
Organism: Leucobacter aridicollis (Prokaryotes > Bacteria > Actinomycetota > Leucobacter)
The steps and any description are KEGG's general ones. This genome's genes are matched to them by orthology.
Class: Metabolism > Carbohydrate metabolism

Reactions:
  UDP-glucose <=> UDP-glucuronate. UDP-glucose + H2O + 2 NAD+ <=> UDP-glucuronate + 2 NADH + 2 H+ (R00286, EC 1.1.1.22). Catalysed by UDPglucose 6-dehydrogenase: KI794_01875.
  D-Glucose 1-phosphate => UDP-glucose. UTP + D-Glucose 1-phosphate <=> Diphosphate + UDP-glucose (R00289, EC 2.7.7.9). Catalysed by UTP--glucose-1-phosphate uridylyltransferase: galU (KI794_12945).
  2,5-Dioxopentanoate => 2-Oxoglutarate. 2,5-Dioxopentanoate + NAD+ + H2O <=> 2-Oxoglutarate + NADH + H+ (R11768, EC 1.2.1.-). Catalysed by alpha-ketoglutaric semialdehyde dehydrogenase: KI794_03080.
  D-Ribulose 5-phosphate <=> D-Xylulose 5-phosphate (R01529, EC 5.1.3.1). Catalysed by ribulose-phosphate 3-epimerase: rpe (KI794_06995).
